One subsystem of EMBL GEMs Kushneria marisflavi SW32, a genome-scale metabolic model of Kushneria marisflavi SW32: 4 reactions and 3 genes.
The model file names no subsystems; reactions are grouped by the subsystem or pathway that their identifiers have in BiGG, VMH, KEGG or MetaCyc, so a group may be only a fragment of its pathway.

- ATP + Deamino-NAD+ + L-Glutamine + H2O => AMP + L-Glutamate + H+ + Nicotinamide adenine dinucleotide + Diphosphate in the cytosol. Nicotinate-mononucleotide adenylyltransferase (EC 6.3.5.1), encoded by WP_086899794.1 or WP_086900578.1.
- H2O + NMN => Phosphate + N Ribosylnicotinamide C11H15N2O5 in the cytosol. Nicotinamide ribonucleotide phosphohydrolase (EC 3.1.3.5), encoded by WP_086899267.1.
- ATP + Nicotinate D-ribonucleoside => ADP + H+ + Nicotinate D-ribonucleotide in the cytosol. Nicotinate D-ribonucleotide synthase (ATP) (EC 2.7.1.173), encoded by WP_086899267.1.
- H2O + Nicotinate D-ribonucleotide => Phosphate + Nicotinate D-ribonucleoside in the cytosol. 5'-nucleotidase (EC 3.1.3.5), no gene assigned.

Genes: WP_086899794.1, WP_086900578.1, WP_086899267.1

Subsystem: NAD Metabolism